Histidine biosynthesis in Bibersteinia trehalosi USDA-ARS-USMARC-192

Genome GCF_000347595.1 (Gammaproteobacteria); 10 of 11 orthologous groups present.

- PrsA, Phosphoribosylpyrophosphate synthetase (COG0462; EC 2.7.6.1): WQG_RS04985 (WP_015432408.1, 316 aa)
  D-ribose 5-phosphate + ATP = 5-phospho-alpha-D-ribose 1-diphosphate + AMP + H(+)
- HisG, ATP phosphoribosyltransferase (COG0040; EC 2.4.2.17): WQG_RS02500 (WP_015431912.1, 298 aa)
  1-(5-phospho-beta-D-ribosyl)-ATP + diphosphate = 5-phospho-alpha-D-ribose 1-diphosphate + ATP
- HisI2, Phosphoribosyl-ATP pyrophosphohydrolase (COG0140; EC 3.6.1.31): WQG_RS02565 (WP_015431925.1, 212 aa)
  1-(5-phospho-beta-D-ribosyl)-ATP + H2O = 1-(5-phospho-beta-D-ribosyl)-5'-AMP + diphosphate + H(+)
- HisI1, Phosphoribosyl-AMP cyclohydrolase (COG0139; EC 3.5.4.19): WQG_RS02565 (WP_015431925.1, 212 aa)
  1-(5-phospho-beta-D-ribosyl)-5'-AMP + H2O = 1-(5-phospho-beta-D-ribosyl)-5-[(5-phospho-beta-D-ribosylamino)methylideneamino]imidazole-4-carboxamide
- HisA, Phosphoribosylformimino-5-aminoimidazole carboxamide ribonucleotide (ProFAR) isomerase (COG0106; EC 5.3.1.16): WQG_RS02555 (WP_015431923.1, 249 aa)
  1-(5-phospho-beta-D-ribosyl)-5-[(5-phospho-beta-D-ribosylamino)methylideneamino]imidazole-4-carboxamide = 5-[(5-phospho-1-deoxy-D-ribulos-1-ylimino)methylamino]-1-(5-phospho-beta-D-ribosyl)imidazole-4-carboxamide
- HisF, Imidazole glycerol-phosphate, synthase subunit (COG0107; EC 4.3.2.10): WQG_RS02560 (WP_015431924.1, 257 aa)
  5-[(5-phospho-1-deoxy-D-ribulos-1-ylimino)methylamino]-1-(5-phospho-beta-D-ribosyl)imidazole-4-carboxamide + L-glutamine = D-erythro-1-(imidazol-4-yl)glycerol 3-phosphate + 5-amino-1-(5-phospho-beta-D-ribosyl)imidazole-4-carboxamide + L-glutamate + H(+)
- HisH, Imidazole glycerol-phosphate synthase, glutamine amidotransferase subunit (COG0118; EC 4.3.2.10): WQG_RS02540 (WP_015431920.1, 197 aa)
  5-[(5-phospho-1-deoxy-D-ribulos-1-ylimino)methylamino]-1-(5-phospho-beta-D-ribosyl)imidazole-4-carboxamide + L-glutamine = D-erythro-1-(imidazol-4-yl)glycerol 3-phosphate + 5-amino-1-(5-phospho-beta-D-ribosyl)imidazole-4-carboxamide + L-glutamate + H(+)
- HisB2, Imidazole glycerol-phosphate dehydratase (COG0131; EC 4.2.1.19): WQG_RS02530 (WP_015431918.1, 362 aa)
  D-erythro-1-(imidazol-4-yl)glycerol 3-phosphate = 3-(imidazol-4-yl)-2-oxopropyl phosphate + H2O
- HisB1/GmhB, Histidinol phosphatase, HAD superfamily (COG0241; EC 3.1.3.15): WQG_RS02530 (WP_015431918.1, 362 aa), WQG_RS06600 (WP_015432732.1, 181 aa)
  L-histidinol phosphate + H2O = L-histidinol + phosphate
- HisD, Histidinol dehydrogenase (COG0141; EC 1.1.1.23): WQG_RS02505 (WP_025329000.1, 432 aa)
  L-histidinol + 2 NAD(+) + H2O = L-histidine + 2 NADH + 3 H(+)
Not found in this genome: HIS2 (COG1387)
